Oxidative phosphorylation in Notodromas monacha

Class: Energy metabolism. Proteins placed by automatic annotation (unreviewed entries).

Other members. Genes: NMOB1V02_LOCUS506 (A0A7R9BCH5), NMOB1V02_LOCUS1104 (A0A7R9BDJ4), NMOB1V02_LOCUS1148 (A0A7R9BEX0), NMOB1V02_LOCUS6822 (A0A7R9BRI7), NMOB1V02_LOCUS6978 (A0A7R9BST1), NMOB1V02_LOCUS12387 (A0A7R9C020), NMOB1V02_LOCUS12869 (A0A7R9C1X3), NMOB1V02_LOCUS1702 (A0A7R9GAH4), NMOB1V02_LOCUS7181 (A0A7R9GG72), NMOB1V02_LOCUS13266 (A0A7R9GM79)
